Pathway: D-Amino acid metabolism - Streptomyces cyaneogriseus
KEGG pathway scw00470
Organism: Streptomyces cyaneogriseus (Prokaryotes > Bacteria > Actinomycetota > Streptomyces)
The steps and any description are KEGG's general ones. This genome's genes are matched to them by orthology.
Class: Metabolism > Metabolism of other amino acids

## Reactions
  cis-4-Hydroxy-D-proline => 1-Pyrroline-4-hydroxy-2-carboxylate. cis-4-Hydroxy-D-proline + Oxygen <=> 1-Pyrroline-4-hydroxy-2-carboxylate + Hydrogen peroxide (R04221, EC 1.4.3.3). Catalysed by D-amino-acid oxidase: TU94_28925.
  D-Arginine => D-Ornithine. D-Arginine + H2O <=> D-Ornithine + Urea (R02458, EC 3.5.3.10). Catalysed by guanidinobutyrase / D-arginase: TU94_12095.
  D-Ornithine => 5-Amino-2-oxopentanoic acid. D-Ornithine + H2O + Oxygen <=> 5-Amino-2-oxopentanoic acid + Ammonia + Hydrogen peroxide (R02457, EC 1.4.3.3). Catalysed by D-amino-acid oxidase: TU94_28925.
  D-Arginine => 5-Guanidino-2-oxopentanoate. D-Arginine + H2O + Oxygen <=> 5-Guanidino-2-oxopentanoate + Ammonia + Hydrogen peroxide (R02923, EC 1.4.3.3). Catalysed by D-amino-acid oxidase: TU94_28925.
  D-Alanine => D-Alanyl-D-alanine. ATP + 2 D-Alanine <=> ADP + Orthophosphate + D-Alanyl-D-alanine (R01150, EC 6.3.2.4). Catalysed by D-alanine-D-alanine ligase: TU94_23510.
  D-Glutamine => D-Glutamate. D-Glutamine + H2O <=> D-Glutamate + Ammonia (R01579, EC 3.5.1.2). Catalysed by glutaminase: TU94_02770; phosphoribosylformylglycinamidine synthase subunit PurQ / glutaminase: TU94_17335.
  D-Glutamate => UDP-N-acetylmuramoyl-L-alanyl-D-glutamate. ATP + UDP-N-acetylmuramoyl-L-alanine + D-Glutamate <=> ADP + Orthophosphate + UDP-N-acetylmuramoyl-L-alanyl-D-glutamate (R02783, EC 6.3.2.9). Catalysed by UDP-N-acetylmuramoylalanine--D-glutamate ligase: murD (TU94_09010).
  L-Glutamate <=> D-Glutamate (R00260, EC 5.1.1.3). Catalysed by glutamate racemase: TU94_03835.
  D-Proline => 1-Pyrroline-2-carboxylate. D-Proline + Oxygen <=> 1-Pyrroline-2-carboxylate + Hydrogen peroxide (R02894, EC 1.4.3.3). Catalysed by D-amino-acid oxidase: TU94_28925.
  LL-2,6-Diaminoheptanedioate <=> meso-2,6-Diaminoheptanedioate (R02735, EC 5.1.1.7). Catalysed by diaminopimelate epimerase: TU94_24555.
  meso-2,6-Diaminoheptanedioate => L-Lysine. meso-2,6-Diaminoheptanedioate <=> L-Lysine + CO2 (R00451, EC 4.1.1.20). Catalysed by diaminopimelate decarboxylase: TU94_02630, TU94_22340, TU94_13460.
